Organism: Serratia ficaria. Proteins placed by automatic annotation (unreviewed entries).

Sub-pathway: 2-amino-4-hydroxy-6-hydroxymethyl-7,8-dihydropteridine diphosphate from 7,8-dihydroneopterin triphosphate
Step 3 of 4: dihydroneopterin aldolase (EC 4.1.2.25); 7,8-dihydroneopterin epimerase (EC 5.1.99.8). Genes: folB (SAMEA4384070_04258, A0A240CBH2)
  7,8-dihydroneopterin = 6-hydroxymethyl-7,8-dihydropterin + glycolaldehyde [RHEA:10540]
  7,8-dihydroneopterin = 7,8-dihydromonapterin [RHEA:45328]

Sub-pathway: 7,8-dihydrofolate from 2-amino-4-hydroxy-6-hydroxymethyl-7,8-dihydropteridine diphosphate and 4-aminobenzoate
Step 1 of 2: dihydropteroate synthase (EC 2.5.1.15). Genes: folP (SAMEA4384070_00504, A0A240AQH4)
  (7,8-dihydropterin-6-yl)methyl diphosphate + 4-aminobenzoate = 7,8-dihydropteroate + diphosphate [RHEA:19949]
Step 2 of 2: tetrahydrofolate synthase (EC 6.3.2.17); dihydrofolate synthase (EC 6.3.2.12). Genes: folC (SAMEA4384070_03456, A0A240C7E1)
  (6S)-5,6,7,8-tetrahydrofolyl-(gamma-L-Glu)(n) + L-glutamate + ATP = (6S)-5,6,7,8-tetrahydrofolyl-(gamma-L-Glu)(n+1) + ADP + phosphate + H(+) [RHEA:10580]
  7,8-dihydropteroate + L-glutamate + ATP = 7,8-dihydrofolate + ADP + phosphate + H(+) [RHEA:23584]
  (6R)-5,10-methylenetetrahydrofolyl-(gamma-L-Glu)(n) + L-glutamate + ATP = (6R)-5,10-methylenetetrahydrofolyl-(gamma-L-Glu)(n+1) + ADP + phosphate + H(+) [RHEA:51912]
  10-formyltetrahydrofolyl-(gamma-L-Glu)(n) + L-glutamate + ATP = 10-formyltetrahydrofolyl-(gamma-L-Glu)(n+1) + ADP + phosphate + H(+) [RHEA:51904]

Sub-pathway: 5,6,7,8-tetrahydrofolate from 7,8-dihydrofolate
Step 1 of 1: dihydrofolate reductase (EC 1.5.1.3). Genes: folA (SAMEA4384070_00742, A0A240AYZ7)
  (6S)-5,6,7,8-tetrahydrofolate + NADP(+) = 7,8-dihydrofolate + NADPH + H(+) [RHEA:15009]

Not placed at a step:
Other members. Genes: folK (SAMEA4384070_04108, A0A240CD34)

Pathway: tetrahydrofolate biosynthesis (cofactor biosynthesis) in Serratia ficaria.
